Organism: Nipponia nippon. Proteins placed by automatic annotation (unreviewed entries).

Member: long-chain-acyl-CoA dehydrogenase (EC 1.3.8.8). Genes: Y956_15074 (A0A091UJ33)
  hexanoyl-CoA + oxidized [electron-transfer flavoprotein] + H(+) = (2E)-hexenoyl-CoA + reduced [electron-transfer flavoprotein] [RHEA:43464]
  oxidized [electron-transfer flavoprotein] + hexadecanoyl-CoA + H(+) = (2E)-hexadecenoyl-CoA + reduced [electron-transfer flavoprotein] [RHEA:43448]
  tetradecanoyl-CoA + oxidized [electron-transfer flavoprotein] + H(+) = (2E)-tetradecenoyl-CoA + reduced [electron-transfer flavoprotein] [RHEA:47316]
  dodecanoyl-CoA + oxidized [electron-transfer flavoprotein] + H(+) = (2E)-dodecenoyl-CoA + reduced [electron-transfer flavoprotein] [RHEA:47296]
  decanoyl-CoA + oxidized [electron-transfer flavoprotein] + H(+) = (2E)-decenoyl-CoA + reduced [electron-transfer flavoprotein] [RHEA:48176]
  octanoyl-CoA + oxidized [electron-transfer flavoprotein] + H(+) = (2E)-octenoyl-CoA + reduced [electron-transfer flavoprotein] [RHEA:48180]
  eicosanoyl-CoA + oxidized [electron-transfer flavoprotein] + H(+) = (2E)-eicosenoyl-CoA + reduced [electron-transfer flavoprotein] [RHEA:47236]
  oxidized [electron-transfer flavoprotein] + (9Z)-octadecenoyl-CoA + H(+) = (2E,9Z)-octadecadienoyl-CoA + reduced [electron-transfer flavoprotein] [RHEA:47300]
  octadecanoyl-CoA + oxidized [electron-transfer flavoprotein] + H(+) = (2E)-octadecenoyl-CoA + reduced [electron-transfer flavoprotein] [RHEA:47240]
  a long-chain 2,3-saturated fatty acyl-CoA + oxidized [electron-transfer flavoprotein] + H(+) = a long-chain (2E)-enoyl-CoA + reduced [electron-transfer flavoprotein] [RHEA:17721]
  (5Z)-tetradecenoyl-CoA + oxidized [electron-transfer flavoprotein] + H(+) = (2E,5Z)-tetradecadienoyl-CoA + reduced [electron-transfer flavoprotein] [RHEA:47448]
  docosanoyl-CoA + oxidized [electron-transfer flavoprotein] + H(+) = (2E)-docosenoyl-CoA + reduced [electron-transfer flavoprotein] [RHEA:47228]
  tetracosanoyl-CoA + oxidized [electron-transfer flavoprotein] + H(+) = (2E)-tetracosenoyl-CoA + reduced [electron-transfer flavoprotein] [RHEA:47232]

Pathway: mitochondrial fatty acid beta-oxidation (lipid metabolism) in Nipponia nippon.
